Pathway: Nitrogen metabolism - Cricetulus griseus (Chinese hamster)
KEGG pathway cge00910
Organism: Cricetulus griseus (Chinese hamster) (Eukaryotes > Animals > Mammals > Rodents)
Derived from the reference map by orthology, which does not show that the pathway is active here.
Class: Metabolism > Energy metabolism

The biological process of the nitrogen cycle is a complex interplay among different microorganisms catalyzing different reactions, where nitrogen is found in various oxidation states ranging from +5 in nitrate to -3 in ammonia. The core nitrogen cycle involves four reduction pathways and two oxidation pathways. Nitrogen fixation is the process of reducing atmospheric molecular nitrogen to ammonia, a biologically useful reduced form incorporated into amino acids and other vital compounds. The ability of fixing atmospheric nitrogen by the nitrogenase enzyme complex is present in restricted prokaryotes (diazotrophs). The other reduction pathways are assimilatory nitrate reduction and dissimilatory nitrate reduction both for conversion to ammonia, and denitrification. Denitrification is a respiration in which nitrate or nitrite is reduced as a terminal electron acceptor under low oxygen or anoxic conditions, producing gaseous nitrogen compounds (N2, NO and N2O) to the atmosphere. The two oxidation pathways are nitrification and anaerobic ammonium oxidation (anammox). Nitrification is the oxidation of ammonia (NH3) with oxygen into nitrite followed by the oxidation of nitrite into nitrate. The first step is performed by ammonia-oxidizing microorganisms (e.g., Nitrosomonas and Nitrosococcus) and the second step by nitrite-oxidizing microorganisms (e.g., Nitrobacter). Anammox is a biochemical process of oxidizing ammonium (NH4+) into dinitrogen gas (N2) using nitrite as an electron acceptor. It occurs in the anammoxosome, a membrane bound compartment inside the cytoplasm, of anammox bacteria (e.g., Planctomycetes).

[Reactions]
- Ammonia => Carbamoyl phosphate. 2 ATP + Ammonia + CO2 + H2O <=> 2 ADP + Orthophosphate + Carbamoyl phosphate (R00149, EC 6.3.4.16). Catalysed by carbamoyl-phosphate synthase (ammonia): Cps1 (100760467).
- Ammonia => L-Glutamine. ATP + L-Glutamate + Ammonia <=> ADP + Orthophosphate + L-Glutamine (R00253, EC 6.3.1.2). Catalysed by glutamine synthetase: Glul (100689337), Glul (100764163).
- L-Glutamate <=> Ammonia. L-Glutamate + NAD+ + H2O <=> 2-Oxoglutarate + Ammonia + NADH + H+ (R00243, EC 1.4.1.3). Catalysed by glutamate dehydrogenase (NAD(P)+): Glud1 (100759948).
- L-Glutamate <=> Ammonia. L-Glutamate + NADP+ + H2O <=> 2-Oxoglutarate + Ammonia + NADPH + H+ (R00248, EC 1.4.1.3). Catalysed by glutamate dehydrogenase (NAD(P)+): Glud1.
- CO2 => HCO3-. HCO3- + H+ <=> CO2 + H2O (R10092, EC 4.2.1.1). Catalysed by carbonic anhydrase: 100752607, Ca5a (100755419), Ca9 (100756257), Ca14 (100760677), Ca8 (100765172), Ca5b (100768750), Ca7 (100769849), Ca13 (100771949), Ca1 (100772227), Ca12 (100772435), Ca3 (100774549); carbonic anhydrase 2: Ca2 (100774844); carbonic anhydrase 4: Ca4 (100760390).
